Pyridoxal 5'-phosphate biosynthesis in Streptomonospora alba

Class: Cofactor biosynthesis. Proteins placed by automatic annotation (unreviewed entries).

Member: pyridoxal 5'-phosphate synthase (glutamine hydrolyzing) (EC 4.3.3.6). Genes: pdxS (LP52_19335, A0A0C2JKD4)
  aldehydo-D-ribose 5-phosphate + D-glyceraldehyde 3-phosphate + L-glutamine = pyridoxal 5'-phosphate + L-glutamate + phosphate + 3 H2O + H(+) [RHEA:31507]
Member: pyridoxal 5'-phosphate synthase (glutamine hydrolyzing) (EC 4.3.3.6); glutaminase (EC 3.5.1.2). Genes: pdxT (LP52_19340, A0A0C2G258)
  aldehydo-D-ribose 5-phosphate + D-glyceraldehyde 3-phosphate + L-glutamine = pyridoxal 5'-phosphate + L-glutamate + phosphate + 3 H2O + H(+) [RHEA:31507]
  L-glutamine + H2O = L-glutamate + NH4(+) [RHEA:15889]
